Arginine and proline metabolism - Vreelandella sp. SM1641
KEGG pathway vrs00330
Organism: Vreelandella sp. SM1641 (Prokaryotes > Bacteria > other Gammaproteobacteria > Vreelandella)
Derived from the reference map by orthology, which does not show that the pathway is active here.
Class: Metabolism > Amino acid metabolism

[Polyamine biosynthesis, arginine => agmatine => putrescine => spermidine (module M00133, complete in this genome)]
Step 1: L-Arginine => Agmatine. L-Arginine <=> Agmatine + CO2 (R00566, EC 4.1.1.19). Catalysed by arginine decarboxylase: speA (V8F66_17125).
Step 2: Agmatine => Putrescine. Agmatine + H2O <=> Putrescine + Urea (R01157, EC 3.5.3.11). Catalysed by agmatinase: speB (V8F66_19360).
Step 3: New starting compound: S-Adenosyl-L-methionine => S-Adenosylmethioninamine. S-Adenosyl-L-methionine + H+ <=> S-Adenosylmethioninamine + CO2 (R00178, EC 4.1.1.50). Catalysed by S-adenosylmethionine decarboxylase: speD (V8F66_15765).
Step 4: S-Adenosylmethioninamine + Putrescine => Spermidine. S-Adenosylmethioninamine + Putrescine <=> 5'-Methylthioadenosine + Spermidine (R01920, EC 2.5.1.16). Catalysed by spermidine synthase: speE (V8F66_20250).

[Proline biosynthesis, glutamate => proline (module M00015, complete in this genome)]
Step 1: L-Glutamate => L-Glutamyl 5-phosphate. ATP + L-Glutamate <=> ADP + L-Glutamyl 5-phosphate (R00239, EC 2.7.2.11). Catalysed by glutamate 5-kinase: proB (V8F66_01270).
Step 2: L-Glutamyl 5-phosphate => L-Glutamate 5-semialdehyde. L-Glutamate 5-semialdehyde + Orthophosphate + NADP+ <=> L-Glutamyl 5-phosphate + NADPH + H+ (R03313, EC 1.2.1.41). Catalysed by glutamate-5-semialdehyde dehydrogenase: V8F66_12295.
Step 3: L-Glutamate 5-semialdehyde <=> (S)-1-Pyrroline-5-carboxylate. L-Glutamate 5-semialdehyde <=> (S)-1-Pyrroline-5-carboxylate + H2O (R03314). Non-enzymatic.
Step 4: (S)-1-Pyrroline-5-carboxylate <=> L-Proline. L-Proline + NADP+ <=> (S)-1-Pyrroline-5-carboxylate + NADPH + H+ (R01251, EC 1.5.1.2). Catalysed by pyrroline-5-carboxylate reductase: proC (V8F66_01710).

[Proline degradation, proline => glutamate (module M00970, complete in this genome)]
Step 1: L-Proline => (S)-1-Pyrroline-5-carboxylate. L-Proline + Quinone <=> (S)-1-Pyrroline-5-carboxylate + Hydroquinone (R01253, EC 1.5.5.2). Catalysed by RHH-type transcriptional regulator, proline utilization regulon repressor / proline dehydrogenase / delta 1-pyrroline-5-carboxylate dehydrogenase: putA (V8F66_12900).
Step 2: (S)-1-Pyrroline-5-carboxylate <=> L-Glutamate 5-semialdehyde. L-Glutamate 5-semialdehyde <=> (S)-1-Pyrroline-5-carboxylate + H2O (R03314). Non-enzymatic.
Step 3: L-Glutamate 5-semialdehyde => L-Glutamate. L-Glutamate 5-semialdehyde + NADP+ + H2O <=> L-Glutamate + NADPH + H+ (R13148, EC 1.2.1.88). Catalysed by RHH-type transcriptional regulator, proline utilization regulon repressor / proline dehydrogenase / delta 1-pyrroline-5-carboxylate dehydrogenase: putA.

[Arginine succinyltransferase pathway, arginine => glutamate (module M00879, partly present)]
Step 1: L-Arginine => N2-Succinyl-L-arginine. Succinyl-CoA + L-Arginine <=> CoA + N2-Succinyl-L-arginine (R00832, EC 2.3.1.109). Catalysed by arginine N-succinyltransferase: astA (V8F66_14785), V8F66_14790.
Step 2: N2-Succinyl-L-arginine => N2-Succinyl-L-ornithine. N2-Succinyl-L-arginine + 2 H2O <=> N2-Succinyl-L-ornithine + CO2 + 2 Ammonia (R04189, EC 3.5.3.23). Catalysed by succinylarginine dihydrolase: astB (V8F66_14775).
Step 3: N2-Succinyl-L-ornithine => N-Succinyl-L-glutamate 5-semialdehyde. Reaction R04217. No gene is listed for this step.
Step 4: N-Succinyl-L-glutamate 5-semialdehyde => N-Succinyl-L-glutamate. N-Succinyl-L-glutamate 5-semialdehyde + NAD+ + H2O <=> N-Succinyl-L-glutamate + NADH + H+ (R05049, EC 1.2.1.71). Catalysed by succinylglutamic semialdehyde dehydrogenase: astD (V8F66_14780).
Step 5: N-Succinyl-L-glutamate => L-Glutamate. N-Succinyl-L-glutamate + H2O <=> L-Glutamate + Succinate (R00411, EC 3.5.1.96). Catalysed by succinylglutamate desuccinylase: V8F66_13890.

[GABA biosynthesis, prokaryotes, putrescine => GABA (module M00136, partly present)]
Step 1: Putrescine => gamma-L-Glutamylputrescine. Reaction R07414. No gene is listed for this step.
Step 2: gamma-L-Glutamylputrescine => gamma-Glutamyl-gamma-aminobutyraldehyde. gamma-L-Glutamylputrescine + H2O + Oxygen <=> gamma-Glutamyl-gamma-aminobutyraldehyde + Ammonia + Hydrogen peroxide (R07415, EC 1.4.3.-). Catalysed by gamma-glutamylputrescine oxidase: V8F66_14225.
Step 3: gamma-Glutamyl-gamma-aminobutyraldehyde => 4-(L-gamma-Glutamylamino)butanoate. gamma-Glutamyl-gamma-aminobutyraldehyde + NAD+ + H2O <=> 4-(L-gamma-Glutamylamino)butanoate + NADH + H+ (R07417, EC 1.2.1.99). Catalysed by 4-(gamma-glutamylamino)butanal dehydrogenase: V8F66_01215, V8F66_19705. Alternatively: gamma-Glutamyl-gamma-aminobutyraldehyde + NADP+ + H2O <=> 4-(L-gamma-Glutamylamino)butanoate + NADPH + H+ (R07418, EC 1.2.1.99). Catalysed by 4-(gamma-glutamylamino)butanal dehydrogenase: V8F66_01215, V8F66_19705.
Step 4: 4-(L-gamma-Glutamylamino)butanoate => 4-Aminobutanoate. Reaction R07419. No gene is listed for this step.

[Further reactions]
  N4-Acetylaminobutanal => 4-Acetamidobutanoate. N4-Acetylaminobutanal + NAD+ + H2O <=> 4-Acetamidobutanoate + NADH + H+ (R05050, EC 1.2.1.3). Catalysed by aldehyde dehydrogenase (NAD+): V8F66_14260, V8F66_18910, V8F66_21485.
  (S)-1-Pyrroline-5-carboxylate <=> L-Proline. L-Proline + NAD+ <=> (S)-1-Pyrroline-5-carboxylate + NADH + H+ (R01248, EC 1.5.1.2). Catalysed by pyrroline-5-carboxylate reductase: proC.
  4-Guanidinobutanamide => 4-Guanidinobutanoate. 4-Guanidinobutanamide + H2O <=> 4-Guanidinobutanoate + Ammonia (R03180, EC 3.5.1.4). Catalysed by amidase: V8F66_20200, V8F66_20960.
  4-Guanidinobutanoate <=> 4-Aminobutanoate. 4-Guanidinobutanoate + H2O <=> 4-Aminobutanoate + Urea (R01990, EC 3.5.3.7). Catalysed by guanidinobutyrase: speB (V8F66_17965).
  N-Carbamoylputrescine => Putrescine. N-Carbamoylputrescine + H2O <=> Putrescine + CO2 + Ammonia (R01152, EC 3.5.1.53). Catalysed by N-carbamoylputrescine amidase: V8F66_08510.
  4-Aminobutyraldehyde => 4-Aminobutanoate. 4-Aminobutyraldehyde + NADP+ + H2O <=> 4-Aminobutanoate + NADPH + H+ (R01986, EC 1.2.1.3). Catalysed by aldehyde dehydrogenase (NAD+): V8F66_14260, V8F66_18910, V8F66_21485.
  4-Aminobutyraldehyde => 4-Aminobutanoate. 4-Aminobutyraldehyde + NAD+ + H2O <=> 4-Aminobutanoate + NADH + H+ (R02549, EC 1.2.1.3). Catalysed by aldehyde dehydrogenase (NAD+): V8F66_14260, V8F66_18910, V8F66_21485.
  Putrescine => N-Acetylputrescine. Acetyl-CoA + Putrescine <=> CoA + N-Acetylputrescine (R01154, EC 2.3.1.57). Catalysed by diamine N-acetyltransferase: speG (V8F66_04750).
  Creatinine <=> Creatine. Creatinine + H2O <=> Creatine (R01884, EC 3.5.2.10). Catalysed by creatinine amidohydrolase: V8F66_05470.
  Creatinine => N-Methylhydantoin. Creatinine + H2O <=> N-Methylhydantoin + Ammonia (R02922, EC 3.5.4.21). Catalysed by cytosine/creatinine deaminase: codA (V8F66_18410).
  L-Glutamate 5-semialdehyde => L-Glutamate. L-Glutamate 5-semialdehyde + NAD+ + H2O <=> L-Glutamate + NADH + H+ (R00245, EC 1.2.1.88). Catalysed by RHH-type transcriptional regulator, proline utilization regulon repressor / proline dehydrogenase / delta 1-pyrroline-5-carboxylate dehydrogenase: putA.
  (S)-1-Pyrroline-5-carboxylate => L-Glutamate. (S)-1-Pyrroline-5-carboxylate + NAD+ + 2 H2O <=> L-Glutamate + NADH + H+ (R00707, EC 1.2.1.88). Catalysed by RHH-type transcriptional regulator, proline utilization regulon repressor / proline dehydrogenase / delta 1-pyrroline-5-carboxylate dehydrogenase: putA.
  L-1-Pyrroline-3-hydroxy-5-carboxylate => Hydroxyproline. Hydroxyproline + NAD+ <=> L-1-Pyrroline-3-hydroxy-5-carboxylate + NADH + H+ (R03291, EC 1.5.1.2). Catalysed by pyrroline-5-carboxylate reductase: proC.
  L-1-Pyrroline-3-hydroxy-5-carboxylate => Hydroxyproline. Hydroxyproline + NADP+ <=> L-1-Pyrroline-3-hydroxy-5-carboxylate + NADPH + H+ (R03293, EC 1.5.1.2). Catalysed by pyrroline-5-carboxylate reductase: proC.
  L-4-Hydroxyglutamate semialdehyde => L-erythro-4-Hydroxyglutamate. L-erythro-4-Hydroxyglutamate + NADH + H+ <=> L-4-Hydroxyglutamate semialdehyde + NAD+ + H2O (R05051, EC 1.2.1.88). Catalysed by RHH-type transcriptional regulator, proline utilization regulon repressor / proline dehydrogenase / delta 1-pyrroline-5-carboxylate dehydrogenase: putA.
  L-erythro-4-Hydroxyglutamate => (4R)-4-Hydroxy-2-oxoglutarate. L-erythro-4-Hydroxyglutamate + 2-Oxoglutarate <=> (4R)-4-Hydroxy-2-oxoglutarate + L-Glutamate (R05052, EC 2.6.1.1). Catalysed by aspartate aminotransferase: V8F66_11915.
  L-1-Pyrroline-3-hydroxy-5-carboxylate => L-erythro-4-Hydroxyglutamate. L-1-Pyrroline-3-hydroxy-5-carboxylate + NAD+ + 2 H2O <=> L-erythro-4-Hydroxyglutamate + NADH + H+ (R04444, EC 1.2.1.88). Catalysed by RHH-type transcriptional regulator, proline utilization regulon repressor / proline dehydrogenase / delta 1-pyrroline-5-carboxylate dehydrogenase: putA.
  L-1-Pyrroline-3-hydroxy-5-carboxylate => L-erythro-4-Hydroxyglutamate. L-1-Pyrroline-3-hydroxy-5-carboxylate + NADP+ + 2 H2O <=> L-erythro-4-Hydroxyglutamate + NADPH + H+ (R04445, EC 1.2.1.88). Catalysed by RHH-type transcriptional regulator, proline utilization regulon repressor / proline dehydrogenase / delta 1-pyrroline-5-carboxylate dehydrogenase: putA.
  trans-3-Hydroxy-L-proline => 1-Pyrroline-2-carboxylate. trans-3-Hydroxy-L-proline <=> 1-Pyrroline-2-carboxylate + H2O (R04374, EC 4.2.1.77). Catalysed by trans-L-3-hydroxyproline dehydratase: V8F66_14590.

[Modules complete in this genome]
  Polyamine biosynthesis, arginine => agmatine => putrescine => spermidine (M00133)
  Proline biosynthesis, glutamate => proline (M00015)
  Proline degradation, proline => glutamate (M00970)
